# Endocytosis - Fusarium vanettenii
KEGG pathway nhe04144
Organism: Fusarium vanettenii (Eukaryotes > Fungi > Ascomycetes > Sordariomycetes)
Genes are placed on KEGG's reference pathway by orthology. The organism may not use every step.
Class: Cellular Processes > Transport and catabolism

## Interactions and regulation (reference wiring, genes placed by orthology)
Key: -> activation, -| inhibition, => induced expression, =| repressed expression, --- binding, -+- dissociation, ..> indirect effect, -/- lost interaction, ... state change.
NECHADRAFT_100996 [VPS45] --- NECHADRAFT_42899 [RBSN]
NECHADRAFT_30741 [CHMP5] --- NECHADRAFT_93212 [VPS4]
NECHADRAFT_93212 [VPS4] --- NECHADRAFT_49861 [VTA1]
NECHADRAFT_43836 [CHMP7] --- NECHADRAFT_104514 [CHMP4A_B]
NECHADRAFT_104514 [CHMP4A_B] --- NECHADRAFT_98498 [PDCD6IP]
NECHADRAFT_67766 [CHMP1] --- the complex of NECHADRAFT_93212 [VPS4] + NECHADRAFT_49861 [VTA1]; NECHADRAFT_70285 [CHMP2A]
NECHADRAFT_77902 [HGS] --- NECHADRAFT_99546 [STAM]

## Genes
NECHADRAFT_105170: hypothetical protein [K07941]
NECHADRAFT_69097: hypothetical protein [K00889; EC 2.7.1.68]
NECHADRAFT_80347: hypothetical protein [K01115; EC 3.1.4.4]
NECHADRAFT_66296: hypothetical protein [K01115; EC 3.1.4.4]
NECHADRAFT_105470: hypothetical protein [K01115; EC 3.1.4.4]
NECHADRAFT_101260: hypothetical protein [K04646]
NECHADRAFT_31655: hypothetical protein [K11824]
NECHADRAFT_58172: hypothetical protein [K11825]
NECHADRAFT_50630: hypothetical protein [K11826]
NECHADRAFT_32638: hypothetical protein [K11827]
NECHADRAFT_69288: hypothetical protein [K12562]
NECHADRAFT_103688: hypothetical protein [K12471]
NECHADRAFT_98981: hypothetical protein [K12471]
NECHADRAFT_38874: hypothetical protein [K12472]
NECHADRAFT_101249: hypothetical protein [K19366]
NECHADRAFT_104408: hypothetical protein [K10591; EC 2.3.2.26]
NECHADRAFT_92045: hypothetical protein [K23612]
ARP2108 (NECHADRAFT_71431): Actin-related protein, ARP2 class [K17260]
ARP2109 (NECHADRAFT_60785): Actin-related protein, ARP3 class [K18584]
NECHADRAFT_65610: hypothetical protein [K05757]
NECHADRAFT_60055: hypothetical protein [K05758]
NECHADRAFT_56908: hypothetical protein [K05756]
NECHADRAFT_67698: hypothetical protein [K05755]
NECHADRAFT_73404: hypothetical protein [K05754]
NECHADRAFT_65752: hypothetical protein [K03283]
NECHADRAFT_57571: hypothetical protein [K03283]
NECHADRAFT_99630: hypothetical protein [K10364]
NECHADRAFT_89948: hypothetical protein [K10365]
NECHADRAFT_102969: hypothetical protein [K18467]
NECHADRAFT_65523: hypothetical protein [K18466]
NECHADRAFT_61666: hypothetical protein [K18468]
NECHADRAFT_59480: hypothetical protein [K17918]
NECHADRAFT_40231: hypothetical protein [K11866; EC 3.4.19.12]
NECHADRAFT_71983: hypothetical protein [K07897; EC 3.6.5.2]
NECHADRAFT_77902: hypothetical protein [K12182]
NECHADRAFT_99546: hypothetical protein [K04705]
NECHADRAFT_62245: hypothetical protein [K12183]
NECHADRAFT_75461: hypothetical protein [K12184]
NECHADRAFT_94477: hypothetical protein [K12188]
NECHADRAFT_33889: hypothetical protein [K12190]
NECHADRAFT_67376: hypothetical protein [K12189]
NECHADRAFT_40042: hypothetical protein [K12195]
NECHADRAFT_104514: hypothetical protein [K12194]
NECHADRAFT_93329: hypothetical protein [K12193]
NECHADRAFT_70285: hypothetical protein [K12191]
NECHADRAFT_43836: hypothetical protein [K15053]
NECHADRAFT_93212: hypothetical protein [K12196]
NECHADRAFT_49861: hypothetical protein [K12199]
NECHADRAFT_67766: hypothetical protein [K12197]
NECHADRAFT_30741: hypothetical protein [K12198]
NECHADRAFT_103407: hypothetical protein [K19476]
NECHADRAFT_98498: hypothetical protein [K12200]
NECHADRAFT_105534: hypothetical protein [K17917]
NECHADRAFT_53227: hypothetical protein [K04513]
NECHADRAFT_80907: hypothetical protein [K04513]
NECHADRAFT_101401: hypothetical protein [K04513]
NECHADRAFT_102393: hypothetical protein [K07889]
NECHADRAFT_62851: hypothetical protein [K07889]
NECHADRAFT_42899: hypothetical protein [K12481]
NECHADRAFT_100996: hypothetical protein [K12479]
NECHADRAFT_63932: hypothetical protein [K17919]
NECHADRAFT_76272: hypothetical protein [K07901]
NECHADRAFT_63029: hypothetical protein [K07904]
NECHADRAFT_33226: hypothetical protein [K10396; EC 5.6.1.3]
NECHADRAFT_9036: hypothetical protein [K04393]
NECHADRAFT_71164: hypothetical protein [K04393]
NECHADRAFT_91279: hypothetical protein [K12486]
NECHADRAFT_60108: hypothetical protein [K12488]
NECHADRAFT_34347: hypothetical protein [K12492]
NECHADRAFT_66377: hypothetical protein [K12493]
NECHADRAFT_70109: hypothetical protein [K18442]
NECHADRAFT_43577: hypothetical protein [K18443]
NECHADRAFT_102366: hypothetical protein [K07937]
NECHADRAFT_53042: hypothetical protein [K07937]
